CTP biosynthesis via de novo pathway in Winogradskyella epiphytica

Class: Pyrimidine metabolism. Proteins placed by automatic annotation (unreviewed entries).

Sub-pathway: UDP from UMP (UMPK route)
Step 1 of 1: UMP kinase (EC 2.7.4.22). Genes: pyrH (DFQ11_1011017, A0A2V4XNE6)
  UMP + ATP = UDP + ADP [RHEA:24400]

Sub-pathway: CTP from UDP
Step 2 of 2: CTP synthase (glutamine hydrolyzing) (EC 6.3.4.2). Genes: pyrG (DFQ11_11023, A0A2V4XBP4)
  UTP + L-glutamine + ATP + H2O = CTP + L-glutamate + ADP + phosphate + 2 H(+) [RHEA:26426]
  UTP + NH4(+) + ATP = CTP + ADP + phosphate + 2 H(+) [RHEA:16597]
  L-glutamine + H2O = L-glutamate + NH4(+) [RHEA:15889]
